Organism: Legionella drozanskii LLAP-1. Proteins placed by automatic annotation (unreviewed entries).

Sub-pathway: acetoacetate from (S)-3-hydroxy-3-methylglutaryl-CoA
Step 1 of 1: hydroxymethylglutaryl-CoA lyase (EC 4.1.3.4). Genes: mvaB (Ldro_1204, A0A0W0SWB6)
  (3S)-3-hydroxy-3-methylglutaryl-CoA = acetoacetate + acetyl-CoA [RHEA:24404]

Pathway: (S)-3-hydroxy-3-methylglutaryl-CoA degradation (metabolic intermediate metabolism) in Legionella drozanskii LLAP-1.
